Glutathione redox reactions I

Organism: Cannabis sativa
Source: Plant Reactome R-CSC-1119437

Inferred computationally, by protein orthology, from the curated rice pathway; names of forms and residue numbers follow that pathway's proteins.

Part of: Cofactor biosyntheses

Steps in order:

(1) glutathione peroxidase
H2O2 + 2 GSH => GSSG + 2 H2O
Takes place in: cytosol
Catalysed by: Glutathione peroxidase., glutathione peroxidase activity (EC 1.11.1.9)
Where:
  GSH = glutathionate(1-)
  GSSG = glutathione disulfide(2-)
  Glutathione peroxidase. = any of LOC115717406, evm.TU.07.887
Next: step 2

(2) Glutathione-disulfide reductase
GSSG + NADPH + H+ => 2 GSH + NADP+
Takes place in: cytosol
Catalysed by: Glutathione-disulfide reductase., glutathione-disulfide reductase (NADPH) activity (EC 1.8.1.7)
Where:
  Glutathione-disulfide reductase. = any of evm.TU.07.147, LOC115697296
Next: step 1

Participating genes (4): LOC115697296, LOC115717406, evm.TU.07.147, evm.TU.07.887